MapMan bin: Carbohydrate metabolism > starch metabolism > degradation > phosphorylation
Species: Eucalyptus grandis
Database: MapMan bin assignment (PLAZA 5.0)
Identifier: 3.2.3.1
Parent bin: Carbohydrate metabolism > starch metabolism > degradation
Child terms with annotated genes: Carbohydrate metabolism > starch metabolism > degradation > phosphorylation > glucan, water dikinase (GWD) (1); Carbohydrate metabolism > starch metabolism > degradation > phosphorylation > phosphoglucan, water dikinase (PWD) (1); Carbohydrate metabolism > starch metabolism > degradation > phosphorylation > dikinase regulator (ESV1) (1)

Carbohydrate metabolism > starch metabolism > degradation > phosphorylation > glucan, water dikinase (GWD) (1):
LOC104414162

Carbohydrate metabolism > starch metabolism > degradation > phosphorylation > phosphoglucan, water dikinase (PWD) (1):
- LOC104456329 (phosphoglucan, water dikinase, chloroplastic)

Carbohydrate metabolism > starch metabolism > degradation > phosphorylation > dikinase regulator (ESV1) (1):
LOC104450313
